Pathway: Two-component system - Salinimonas sediminis
KEGG pathway salm02020
Organism: Salinimonas sediminis (Prokaryotes > Bacteria > other Gammaproteobacteria > Salinimonas)
The steps and any description are KEGG's general ones. This genome's genes are matched to them by orthology.
Class: Environmental Information Processing > Signal transduction

## Interactions and regulation (reference wiring, genes placed by orthology)
Key: -> activation, -| inhibition, => induced expression, =| repressed expression, --- binding, -+- dissociation, ..> indirect effect, -/- lost interaction, ... state change.
Orthophosphate is linked to phoR (relation type not given)
phoR -> phoB (phosphorylation)
phoB => D0Y50_12225 [ALP]/D0Y50_12230 [ALP]/D0Y50_13715 [ALP]
Magnesium cation is linked to D0Y50_06380 [phoQ] (relation type not given)
D0Y50_06380 [phoQ] -> D0Y50_06385 [phoP] (phosphorylation)
Polymyxin B is linked to D0Y50_06380 [phoQ] (relation type not given)
D0Y50_01815 [cpxA] -> D0Y50_01810 [cpxR] (phosphorylation)
csrA => D0Y50_01590 [barA]
D0Y50_01590 [barA] -> uvrY (phosphorylation)
Copper is linked to D0Y50_10375 [cusS] (relation type not given)
D0Y50_10375 [cusS] -> D0Y50_10370 [cusR] (phosphorylation)
D0Y50_10370 [cusR] => D0Y50_10355 [cusC]/D0Y50_12820 [cusC]; D0Y50_10350 [cusB]/D0Y50_12815 [cusB]; D0Y50_12810 [cusA]
Ubiquinone/Menaquinone/2-Demethylmenaquinone -| arcB
arcB -> arcA (phosphorylation)
Fe-enterobactin is linked to D0Y50_08045 [pfeS] (relation type not given)
D0Y50_08045 [pfeS] -> D0Y50_08040 [pfeR] (phosphorylation)

## Genes
phoR (D0Y50_02965): two-component system sensor histidine kinase PhoR [K07636; EC 2.7.13.3]
phoB (D0Y50_02960): phosphate regulon transcriptional regulatory protein PhoB [K07657]
D0Y50_12225: alkaline phosphatase [K01077; EC 3.1.3.1]
D0Y50_12230: alkaline phosphatase [K01077; EC 3.1.3.1]
D0Y50_13715: alkaline phosphatase [K01077; EC 3.1.3.1]
D0Y50_02230: alkaline phosphatase family protein [K01113; EC 3.1.3.1]
[EC:3.1.3.1]
D0Y50_02970: phosphate ABC transporter substrate-binding protein [K02040]
D0Y50_06380: GHKL domain-containing protein [K07637; EC 2.7.13.3]
D0Y50_06385: DNA-binding response regulator [K07660]
ompR (D0Y50_00780): two-component system response regulator OmpR [K07659]
D0Y50_01815: HAMP domain-containing protein [K07640; EC 2.7.13.3]
D0Y50_01810: DNA-binding response regulator [K07662]
D0Y50_10375: Cu(+)/Ag(+) sensor histidine kinase [K07644; EC 2.7.13.3]
D0Y50_10370: response regulator [K07665]
D0Y50_10355: TolC family protein [K07796]
D0Y50_12820: TolC family protein [K07796]
D0Y50_10350: efflux RND transporter periplasmic adaptor subunit [K07798]
D0Y50_12815: efflux RND transporter periplasmic adaptor subunit [K07798]
D0Y50_12810: efflux RND transporter permease subunit [K07787]
D0Y50_04570: flagellin FliC [K02406]
D0Y50_04575: flagellin FliC [K02406]
D0Y50_04580: flagellin FliC [K02406]
D0Y50_04700: flagellin [K02406]
D0Y50_04810: RNA polymerase sigma factor FliA [K02405]
pomA (D0Y50_12970): flagellar motor protein PomA [K02556]
arcB (D0Y50_15050): aerobic respiration two-component sensor histidine kinase ArcB [K07648; EC 2.7.13.3]
arcA (D0Y50_18140): two-component system response regulator ArcA [K07773]
D0Y50_00455: heme
D0Y50_07165: glycoside hydrolase family 68 protein [K00692; EC 2.4.1.10]
dnaA (D0Y50_00005): chromosomal replication initiator protein DnaA [K02313]
pdsS (D0Y50_17375): proteobacterial dedicated sortase system histidine kinase [K14980; EC 2.7.13.3]
D0Y50_08045: sensor histidine kinase [K19609; EC 2.7.13.3]
D0Y50_08040: DNA-binding response regulator [K19610]
D0Y50_01740: NAD-dependent malic enzyme [K00027; EC 1.1.1.38]
D0Y50_05570: ATP-binding cassette domain-containing protein [K09697; EC 7.2.2.4]
D0Y50_05575: ABC transporter permease [K09696]
D0Y50_01590: hybrid sensor histidine kinase/response regulator [K07678; EC 2.7.13.3]
uvrY (D0Y50_10595): two-component system response regulator UvrY [K07689]
csrA (D0Y50_05015): carbon storage regulator [K03563]
D0Y50_00975: class
